EMBL GEMs Indibacter alkaliphilus LW1: Histidine metabolism
Organism: Indibacter alkaliphilus LW1
15 reactions and 18 genes.
The model file names no subsystems; reactions are grouped by the subsystem or pathway that their identifiers have in BiGG, VMH, KEGG or MetaCyc, so a group may be only a fragment of its pathway.

reaction | equation | compartment | EC | gene rule | PMID
Allantoate amidinohydrolase  reversible | Allantoate + H2O <=> (-)-Ureidoglycolate + Urea | cytosol | 3.5.3.4 | - | -
Phosphoribosylpyrophosphate synthetase | ATP + Alpha-D-Ribose 5-phosphate <=> AMP + H+ + 5-Phospho-alpha-D-ribose 1-diphosphate | cytosol | 2.7.6.1 | WP_009032483.1 or WP_009035768.1 | -
ATP phosphoribosyltransferase | ATP + 5-Phospho-alpha-D-ribose 1-diphosphate => Diphosphate + 1-(5-Phosphoribosyl)-ATP | cytosol | 2.4.2.17 | WP_009032358.1 | -
Phosphoribosyl-ATP pyrophosphatase | H2O + 1-(5-Phosphoribosyl)-ATP => H+ + Diphosphate + 1-(5-Phosphoribosyl)-AMP | cytosol | 3.6.1.31 | WP_009032359.1 or WP_009035812.1 | -
Phosphoribosyl-AMP cyclohydrolase | H2O + 1-(5-Phosphoribosyl)-AMP => 1-(5-Phosphoribosyl)-5-[(5-phosphoribosylamino)methylideneamino]imidazole-4-carboxamide | cytosol | 3.5.4.19 | WP_009032359.1 or WP_009035812.1 | -
1-(5-phosphoribosyl)-5-[(5-phosphoribosylamino)methylideneamino)imidazole-4-carboxamide isomerase | 1-(5-Phosphoribosyl)-5-[(5-phosphoribosylamino)methylideneamino]imidazole-4-carboxamide <=> 5-[(5-phospho-1-deoxyribulos-1-ylamino)methylideneamino]-1-(5-phosphoribosyl)imidazole-4-carboxamide | cytosol | 5.3.1.16 | WP_009035814.1 | -
Imidazole-glycerol-3-phosphate synthase | L-Glutamine + 5-[(5-phospho-1-deoxyribulos-1-ylamino)methylideneamino]-1-(5-phosphoribosyl)imidazole-4-carboxamide => 5-Amino-1-(5-Phospho-D-ribosyl)imidazole-4-carboxamide + D-erythro-1-(Imidazol-4-yl)glycerol 3-phosphate + L-Glutamate + H+ | cytosol | 4.1.3.- | WP_009035813.1 or (WP_009033224.1 and WP_009035813.1) | -
Imidazoleglycerol-phosphate dehydratase | D-erythro-1-(Imidazol-4-yl)glycerol 3-phosphate => H2O + 3-(Imidazol-4-yl)-2-oxopropyl phosphate | cytosol | 4.2.1.19 | WP_009032361.1 | -
Histidinol-phosphate transaminase | L-Glutamate + 3-(Imidazol-4-yl)-2-oxopropyl phosphate => 2-Oxoglutarate + L-Histidinol phosphate | cytosol | 2.6.1.9 | WP_009033373.1 or WP_016254677.1 or WP_016254725.1 | -
Histidinol-phosphatase | H2O + L-Histidinol phosphate => L-Histidinol + Phosphate | cytosol | 3.1.3.15 | WP_009032361.1 or WP_009033008.1 | -
Histidinol dehydrogenase | H2O + L-Histidinol + 2 NAD+ => 3 H+ + L-Histidine + 2 NADH | cytosol | 1.1.1.23 | WP_009032359.1 | -
Histidase r | L-Histidine => Ammonium + Urocanate | cytosol | 4.3.1.3 | WP_009034823.1 | -
Urocanase | H2O + Urocanate => 4-Imidazolone-5-propanoate | cytosol | 4.2.1.49 | WP_084328460.1 | -
Imidazolonepropionase | H2O + 4-Imidazolone-5-propanoate => H+ + N-Formimidoyl-L-glutamate | cytosol | 3.5.2.7 | WP_009034832.1 or WP_009036403.1 | -
Formimidoylglutamase | H+ + H2O + N-Formimidoyl-L-glutamate => L-Glutamate + Formamide | cytosol | 3.5.3.8 | WP_009034579.1 | -

Genes: WP_009032358.1, WP_009034579.1, WP_009034823.1, WP_009032359.1, WP_009032361.1, WP_009033008.1, WP_009033373.1, WP_016254677.1, WP_016254725.1, WP_009035813.1, WP_009033224.1, WP_009034832.1, WP_009036403.1, WP_009035812.1, WP_009035814.1, WP_009032483.1, WP_009035768.1, WP_084328460.1